One subsystem of 2775496.3 (emmamglass/ProbioticsAndWomensHealth), a genome-scale metabolic model of Mycobacterium senriense: 16 reactions and 56 genes.
The model file names no subsystems; reactions are grouped by the subsystem or pathway that their identifiers have in BiGG, VMH, KEGG or MetaCyc, so a group may be only a fragment of its pathway.
The model names genes by KEGG entries, such as myr:MYRA21_1437. These are probably homologs, not this organism's own genes.

reaction | equation | compartment | EC | gene rule | PMID
Glyoxalase Ii | (R)-S-Lactoylglutathione + H2O <=> GSH + D-Lactate + H+ | cytosol | 3.1.2.6 | myr:MYRA21_1437 or nah:F5544_14890 or hde:HDEF_2129 or bum:AXG89_34840 or dfo:Dform_00991 or capr:EQM14_09580 or mmm:W7S_16515 | -
(R)-S-Lactoylglutathione methylglyoxal-lyase (isomerizing) | (R)-S-Lactoylglutathione <=> GSH + 2-Oxopropanal | cytosol | 4.4.1.5 | mav:MAV_0352 or mrh:MycrhN_2011 or mmed:Mame_04769 or ssyi:EKG83_32570 or als:DJ013_08850 or pbut:DTO10_22220 or bme:BMEI0164 or stp:Strop_1957 or pbv:AR543_15835 or mva:Mvan_5896 or noa:BKM31_57720 or win:WPG_1463 or mit:OCO_21380 or mmal:CKJ54_17090 or btk:BT9727_2965 or mavi:RC58_17485 or nph:NP_3948A | -
(R)-Lactate:ferricytochrome-c 2-oxidoreductase | 2 Cytochrome c3+ + D-Lactate <=> Pyruvate + 2 H+ + 2 Cytochrome c2+ | cytosol | 1.1.2.4 | rru:Rru_A0442 | -
'malic' enzyme | L-Malate + NAD <=> NADH + CO2 + Pyruvate | cytosol | 1.1.1.38, 1.1.1.39 | saca:FFV09_15280 or cyi:CBM981_0512 or mao:MAP4_1281 or mmal:CKJ54_08600 | -
L-Lactate Dehydrogenase (Ferricytochrome) | L-Lactate + 2 Cytochrome c3+ <=> Pyruvate + 2 H+ + 2 Cytochrome c2+ | cytosol | 1.1.2.3 | mchi:AN480_22765 or mia:OCU_26590 | -
ATP:pyruvate, water phosphotransferase | H2O + ATP + Pyruvate => Phosphate + AMP + Phosphoenolpyruvate + 3 H+ | cytosol | 2.7.9.2 | mmm:W7S_08650 or mjl:Mjls_4026 or mir:OCQ_27880 or mir:OCQ_27810 or mid:MIP_00303 or mcht:MCHIJ_49180 | -
NTP:pyruvate O2-phosphotransferase | NTP + Pyruvate <=> NDP + Phosphoenolpyruvate + H+ | cytosol | 2.7.1.40 | mav:MAV_3170 or mlp:MLM_2537 | -
Phosphoenolpyruvate Carboxylase | H2O + CO2 + Phosphoenolpyruvate <=> Phosphate + Oxaloacetate + H+ | cytosol | 4.1.1.31 | mmal:CKJ54_14840 | -
(S)-Malate:(acceptor) oxidoreductase | FAD + L-Malate <=> Oxaloacetate + FADH2 | cytosol | 1.1.5.4 | mmal:CKJ54_16625 | -
Pyruvate:Ubiquinone Oxidoreductase | Ferricytochrome b1 + H2O + Pyruvate <=> Ferrocytochrome b1 + CO2 + Acetate + 2 H+ | cytosol | 1.2.5.1 | myo:OEM_39870 or nah:F5544_32900 | -
ATP:acetate adenylyltransferase | ATP + Acetate => Acetyl adenylate + PPi | cytosol | 6.2.1.1 | lok:Loa_02491 or rch:RUM_09930 or myo:OEM_04170 or thc:TCCBUS3UF1_8380 | -
Acetyl Adenylate:Coa Acetyltransferase | CoA + Acetyl adenylate <=> AMP + Acetyl-CoA + H+ | cytosol | 6.2.1.1 | lok:Loa_02491 or rch:RUM_09930 or myo:OEM_04170 or thc:TCCBUS3UF1_8380 | -
Malate Synthase | Glyoxalate + H2O + Acetyl-CoA => CoA + H+ + L-Malate | cytosol | 2.3.3.9, 4.1.3.2 | mchi:AN480_14240 | -
Ppdk | ATP + Phosphate + Pyruvate => PPi + AMP + Phosphoenolpyruvate + 2 H+ | cytosol | 2.7.9.1 | nno:NONO_c58960 or mmm:W7S_08600 or nsr:NS506_06829 or mchi:AN480_06885 | -
Acylphosphatase | Acetylphosphate + H2O => Acetate + Phosphate + H+ | cytosol | 3.6.1.7 | pecq:AD017_30410 or mpa:MAP_2991c | -
(S)-Lactate:oxygen 2-oxidoreductase(decarboxylating) | O2 + L-Lactate => H2O + CO2 + Acetate | cytosol | 1.13.12.4 | mav:MAV_4345 or mmal:CKJ54_16950 | -

Subsystem: Pyruvate metabolism